Fatty acid biosynthesis in Brugia malayi

Class: Lipid metabolism. Proteins placed by automatic annotation (unreviewed entries).

Member: 3-hydroxyacyl-[acyl-carrier-protein] dehydratase (EC 4.2.1.59); 3-oxoacyl-[acyl-carrier-protein] reductase (EC 1.1.1.100); beta-ketoacyl-[acyl-carrier-protein] synthase I (EC 2.3.1.41); enoyl-[acyl-carrier-protein] reductase (NADPH, Re-specific) (EC 1.3.1.39); enoyl-[acyl-carrier-protein] reductase (EC 1.3.1.104); oleoyl-[acyl-carrier-protein] hydrolase (EC 3.1.2.14); [acyl-carrier-protein] S-acetyltransferase (EC 2.3.1.38). Genes: Bm3778 (A0A4E9ENS9)
  a (3R)-hydroxyacyl-[ACP] = a (2E)-enoyl-[ACP] + H2O [RHEA:13097]
  (3R)-hydroxydecanoyl-[ACP] = (2E)-decenoyl-[ACP] + H2O [RHEA:41860]
  a (3R)-hydroxyacyl-[ACP] + NADP(+) = a 3-oxoacyl-[ACP] + NADPH + H(+) [RHEA:17397]
  a fatty acyl-[ACP] + malonyl-[ACP] + H(+) = a 3-oxoacyl-[ACP] + holo-[ACP] + CO2 [RHEA:22836]
  hexanoyl-[ACP] + malonyl-[ACP] + H(+) = 3-oxooctanoyl-[ACP] + holo-[ACP] + CO2 [RHEA:41836]
  decanoyl-[ACP] + malonyl-[ACP] + H(+) = 3-oxododecanoyl-[ACP] + holo-[ACP] + CO2 [RHEA:41868]
  tetradecanoyl-[ACP] + malonyl-[ACP] + H(+) = 3-oxohexadecanoyl-[ACP] + holo-[ACP] + CO2 [RHEA:41900]
  dodecanoyl-[ACP] + malonyl-[ACP] + H(+) = 3-oxotetradecanoyl-[ACP] + holo-[ACP] + CO2 [RHEA:41884]
  octanoyl-[ACP] + malonyl-[ACP] + H(+) = 3-oxodecanoyl-[ACP] + holo-[ACP] + CO2 [RHEA:41852]
  butanoyl-[ACP] + malonyl-[ACP] + H(+) = 3-oxohexanoyl-[ACP] + holo-[ACP] + CO2 [RHEA:41820]
  a 2,3-saturated acyl-[ACP] + NADP(+) = a (2E)-enoyl-[ACP] + NADPH + H(+) [RHEA:22564]
  (3R)-hydroxyhexadecanoyl-[ACP] = (2E)-hexadecenoyl-[ACP] + H2O [RHEA:41908]
  3-oxooctanoyl-[ACP] + NADPH + H(+) = (3R)-hydroxyoctanoyl-[ACP] + NADP(+) [RHEA:41840]
  (2E)-butenoyl-[ACP] + NADPH + H(+) = butanoyl-[ACP] + NADP(+) [RHEA:41812]
  3-oxobutanoyl-[ACP] + NADPH + H(+) = (3R)-hydroxybutanoyl-[ACP] + NADP(+) [RHEA:41804]
  (3R)-hydroxyoctanoyl-[ACP] = (2E)-octenoyl-[ACP] + H2O [RHEA:41844]
  (3R)-hydroxytetradecanoyl-[ACP] = (2E)-tetradecenoyl-[ACP] + H2O [RHEA:41892]
  3-oxohexanoyl-[ACP] + NADPH + H(+) = (3R)-hydroxyhexanoyl-[ACP] + NADP(+) [RHEA:41824]
  hexadecanoyl-[ACP] + malonyl-[ACP] + H(+) = 3-oxooctadecanoyl-[ACP] + holo-[ACP] + CO2 [RHEA:41916]
  (3R)-hydroxyhexanoyl-[ACP] = (2E)-hexenoyl-[ACP] + H2O [RHEA:41828]
  3-oxodecanoyl-[ACP] + NADPH + H(+) = (3R)-hydroxydecanoyl-[ACP] + NADP(+) [RHEA:41856]
  (3R)-hydroxydodecanoyl-[ACP] = (2E)-dodecenoyl-[ACP] + H2O [RHEA:41876]
  3-oxohexadecanoyl-[ACP] + NADPH + H(+) = (3R)-hydroxyhexadecanoyl-[ACP] + NADP(+) [RHEA:41904]
  (3R)-hydroxybutanoyl-[ACP] = (2E)-butenoyl-[ACP] + H2O [RHEA:41808]
  (2E)-tetradecenoyl-[ACP] + NADPH + H(+) = tetradecanoyl-[ACP] + NADP(+) [RHEA:41896]
  (2E)-octadecenoyl-[ACP] + NADPH + H(+) = octadecanoyl-[ACP] + NADP(+) [RHEA:41928]
  (2E)-decenoyl-[ACP] + NADPH + H(+) = decanoyl-[ACP] + NADP(+) [RHEA:41864]
  (2E)-dodecenoyl-[ACP] + NADPH + H(+) = dodecanoyl-[ACP] + NADP(+) [RHEA:41880]
  (2E)-octenoyl-[ACP] + NADPH + H(+) = octanoyl-[ACP] + NADP(+) [RHEA:41848]
  (3R)-hydroxyoctadecanoyl-[ACP] = (2E)-octadecenoyl-[ACP] + H2O [RHEA:41924]
  3-oxooctadecanoyl-[ACP] + NADPH + H(+) = (3R)-hydroxyoctadecanoyl-[ACP] + NADP(+) [RHEA:41920]
  tetradecanoyl-[ACP] + H2O = tetradecanoate + holo-[ACP] + H(+) [RHEA:30123]
  3-oxododecanoyl-[ACP] + NADPH + H(+) = (3R)-hydroxydodecanoyl-[ACP] + NADP(+) [RHEA:41872]
  acetyl-[ACP] + malonyl-[ACP] + H(+) = 3-oxobutanoyl-[ACP] + holo-[ACP] + CO2 [RHEA:41800]
  3-oxotetradecanoyl-[ACP] + NADPH + H(+) = (3R)-hydroxytetradecanoyl-[ACP] + NADP(+) [RHEA:41888]
  (2E)-hexenoyl-[ACP] + NADPH + H(+) = hexanoyl-[ACP] + NADP(+) [RHEA:41832]
  (2E)-hexadecenoyl-[ACP] + NADPH + H(+) = hexadecanoyl-[ACP] + NADP(+) [RHEA:41912]
  hexadecanoyl-[ACP] + H2O = hexadecanoate + holo-[ACP] + H(+) [RHEA:41932]
  holo-[ACP] + acetyl-CoA = acetyl-[ACP] + CoA [RHEA:41788]
Member: 3-hydroxyacyl-[acyl-carrier-protein] dehydratase (EC 4.2.1.59); 3-oxoacyl-[acyl-carrier-protein] reductase (EC 1.1.1.100); beta-ketoacyl-[acyl-carrier-protein] synthase I (EC 2.3.1.41); enoyl-[acyl-carrier-protein] reductase (NADPH, Re-specific) (EC 1.3.1.39); enoyl-[acyl-carrier-protein] reductase (EC 1.3.1.104); oleoyl-[acyl-carrier-protein] hydrolase (EC 3.1.2.14); [acyl-carrier-protein] S-acetyltransferase (EC 2.3.1.38). Genes: Bm3778 (A0A4E9ERA9)
  a (3R)-hydroxyacyl-[ACP] = a (2E)-enoyl-[ACP] + H2O [RHEA:13097]
  (3R)-hydroxydecanoyl-[ACP] = (2E)-decenoyl-[ACP] + H2O [RHEA:41860]
  a (3R)-hydroxyacyl-[ACP] + NADP(+) = a 3-oxoacyl-[ACP] + NADPH + H(+) [RHEA:17397]
  a fatty acyl-[ACP] + malonyl-[ACP] + H(+) = a 3-oxoacyl-[ACP] + holo-[ACP] + CO2 [RHEA:22836]
  octanoyl-[ACP] + malonyl-[ACP] + H(+) = 3-oxodecanoyl-[ACP] + holo-[ACP] + CO2 [RHEA:41852]
  dodecanoyl-[ACP] + malonyl-[ACP] + H(+) = 3-oxotetradecanoyl-[ACP] + holo-[ACP] + CO2 [RHEA:41884]
  decanoyl-[ACP] + malonyl-[ACP] + H(+) = 3-oxododecanoyl-[ACP] + holo-[ACP] + CO2 [RHEA:41868]
  hexanoyl-[ACP] + malonyl-[ACP] + H(+) = 3-oxooctanoyl-[ACP] + holo-[ACP] + CO2 [RHEA:41836]
  tetradecanoyl-[ACP] + malonyl-[ACP] + H(+) = 3-oxohexadecanoyl-[ACP] + holo-[ACP] + CO2 [RHEA:41900]
  butanoyl-[ACP] + malonyl-[ACP] + H(+) = 3-oxohexanoyl-[ACP] + holo-[ACP] + CO2 [RHEA:41820]
  a 2,3-saturated acyl-[ACP] + NADP(+) = a (2E)-enoyl-[ACP] + NADPH + H(+) [RHEA:22564]
  (3R)-hydroxyhexadecanoyl-[ACP] = (2E)-hexadecenoyl-[ACP] + H2O [RHEA:41908]
  (3R)-hydroxydodecanoyl-[ACP] = (2E)-dodecenoyl-[ACP] + H2O [RHEA:41876]
  3-oxohexadecanoyl-[ACP] + NADPH + H(+) = (3R)-hydroxyhexadecanoyl-[ACP] + NADP(+) [RHEA:41904]
  3-oxobutanoyl-[ACP] + NADPH + H(+) = (3R)-hydroxybutanoyl-[ACP] + NADP(+) [RHEA:41804]
  (3R)-hydroxytetradecanoyl-[ACP] = (2E)-tetradecenoyl-[ACP] + H2O [RHEA:41892]
  (3R)-hydroxyoctanoyl-[ACP] = (2E)-octenoyl-[ACP] + H2O [RHEA:41844]
  (2E)-butenoyl-[ACP] + NADPH + H(+) = butanoyl-[ACP] + NADP(+) [RHEA:41812]
  3-oxohexanoyl-[ACP] + NADPH + H(+) = (3R)-hydroxyhexanoyl-[ACP] + NADP(+) [RHEA:41824]
  hexadecanoyl-[ACP] + malonyl-[ACP] + H(+) = 3-oxooctadecanoyl-[ACP] + holo-[ACP] + CO2 [RHEA:41916]
  (3R)-hydroxybutanoyl-[ACP] = (2E)-butenoyl-[ACP] + H2O [RHEA:41808]
  (3R)-hydroxyhexanoyl-[ACP] = (2E)-hexenoyl-[ACP] + H2O [RHEA:41828]
  3-oxodecanoyl-[ACP] + NADPH + H(+) = (3R)-hydroxydecanoyl-[ACP] + NADP(+) [RHEA:41856]
  3-oxooctanoyl-[ACP] + NADPH + H(+) = (3R)-hydroxyoctanoyl-[ACP] + NADP(+) [RHEA:41840]
  (2E)-octenoyl-[ACP] + NADPH + H(+) = octanoyl-[ACP] + NADP(+) [RHEA:41848]
  (3R)-hydroxyoctadecanoyl-[ACP] = (2E)-octadecenoyl-[ACP] + H2O [RHEA:41924]
  3-oxododecanoyl-[ACP] + NADPH + H(+) = (3R)-hydroxydodecanoyl-[ACP] + NADP(+) [RHEA:41872]
  (2E)-decenoyl-[ACP] + NADPH + H(+) = decanoyl-[ACP] + NADP(+) [RHEA:41864]
  (2E)-dodecenoyl-[ACP] + NADPH + H(+) = dodecanoyl-[ACP] + NADP(+) [RHEA:41880]
  acetyl-[ACP] + malonyl-[ACP] + H(+) = 3-oxobutanoyl-[ACP] + holo-[ACP] + CO2 [RHEA:41800]
  3-oxotetradecanoyl-[ACP] + NADPH + H(+) = (3R)-hydroxytetradecanoyl-[ACP] + NADP(+) [RHEA:41888]
  hexadecanoyl-[ACP] + H2O = hexadecanoate + holo-[ACP] + H(+) [RHEA:41932]
  (2E)-tetradecenoyl-[ACP] + NADPH + H(+) = tetradecanoyl-[ACP] + NADP(+) [RHEA:41896]
  (2E)-hexenoyl-[ACP] + NADPH + H(+) = hexanoyl-[ACP] + NADP(+) [RHEA:41832]
  (2E)-hexadecenoyl-[ACP] + NADPH + H(+) = hexadecanoyl-[ACP] + NADP(+) [RHEA:41912]
  3-oxooctadecanoyl-[ACP] + NADPH + H(+) = (3R)-hydroxyoctadecanoyl-[ACP] + NADP(+) [RHEA:41920]
  holo-[ACP] + acetyl-CoA = acetyl-[ACP] + CoA [RHEA:41788]
  tetradecanoyl-[ACP] + H2O = tetradecanoate + holo-[ACP] + H(+) [RHEA:30123]
  (2E)-octadecenoyl-[ACP] + NADPH + H(+) = octadecanoyl-[ACP] + NADP(+) [RHEA:41928]
Member: very-long-chain 3-oxoacyl-CoA synthase (EC 2.3.1.199). Genes: bma-elo-8.2 (Bm6605, A0A0H5BRT0), bma-elo-3 (Bm3039, A0A0H5S8P6), bma-elo-4 (Bm2683, A0A0K0J706), bma-elo-6 (Bm4009, A0A0K0JCS9), bma-elo-9 (Bm6752, A0A0K0JPH5), Bma-elo-1 (A0A1P6CHG4), Bm1_01585 (A0A4E9EU17), Bma-elo-2.1 (A0A4E9EUZ3)
  a very-long-chain acyl-CoA + malonyl-CoA + H(+) = a very-long-chain 3-oxoacyl-CoA + CO2 + CoA [RHEA:32727]
Member: very-long-chain (3R)-3-hydroxyacyl-CoA dehydratase (EC 4.2.1.134). Genes: Bm16897 (A0A4E9EXN8), A0A4E9EYS5
  a very-long-chain (3R)-3-hydroxyacyl-CoA = a very-long-chain (2E)-enoyl-CoA + H2O [RHEA:45812]
